Pathway: Pentose phosphate pathway - Brevibacillus borstelensis
KEGG pathway bbor00030
Organism: Brevibacillus borstelensis (Prokaryotes > Bacteria > Bacilli > Brevibacillus)
The steps and any description are KEGG's general ones. This genome's genes are matched to them by orthology.
Only part of this genome's gene assignments is listed here.
Class: Metabolism > Carbohydrate metabolism

The pentose phosphate pathway is a process of glucose turnover that produces NADPH as reducing equivalents and pentoses as essential parts of nucleotides. There are two different phases in the pathway. One is irreversible oxidative phase in which glucose-6P is converted to ribulose-5P by oxidative decarboxylation, and NADPH is generated. The other is reversible non-oxidative phase in which phosphorylated sugars are interconverted to generate xylulose-5P, ribulose-5P, and ribose-5P. Phosphoribosyl pyrophosphate (PRPP) formed from ribose-5P is an activated compound used in the biosynthesis of histidine and purine/pyrimidine nucleotides. This pathway map also shows the Entner-Doudoroff pathway where 6-P-gluconate is dehydrated and then cleaved into pyruvate and glyceraldehyde-3P.

Pentose phosphate pathway, non-oxidative phase, fructose-6P => ribose-5P (module M00007, complete in this genome):
Step 1: D-Fructose 6-phosphate + D-Glyceraldehyde 3-phosphate <=> D-Erythrose 4-phosphate + D-Xylulose 5-phosphate (R01067, EC 2.2.1.1). Catalysed by transketolase: tkt (RFB14_06710).
Step 2: D-Erythrose 4-phosphate + D-Fructose 6-phosphate <=> Sedoheptulose 7-phosphate + D-Glyceraldehyde 3-phosphate. Sedoheptulose 7-phosphate + D-Glyceraldehyde 3-phosphate <=> D-Erythrose 4-phosphate + D-Fructose 6-phosphate (R08575, EC 2.2.1.2). Catalysed by transaldolase: fsa (RFB14_01675).
Step 3: Sedoheptulose 7-phosphate + D-Glyceraldehyde 3-phosphate <=> D-Ribose 5-phosphate + D-Xylulose 5-phosphate (R01641, EC 2.2.1.1). Catalysed by transketolase: tkt.
Step 4: D-Xylulose 5-phosphate <=> D-Ribulose 5-phosphate. D-Ribulose 5-phosphate <=> D-Xylulose 5-phosphate (R01529, EC 5.1.3.1). Catalysed by ribulose-phosphate 3-epimerase: rpe (RFB14_10470).
Step 5: D-Ribulose 5-phosphate <=> D-Ribose 5-phosphate. D-Ribose 5-phosphate <=> D-Ribulose 5-phosphate (R01056, EC 5.3.1.6). Catalysed by ribose 5-phosphate isomerase B: rpiB (RFB14_01755).

Pentose phosphate pathway (Pentose phosphate cycle) (module M00004, partly present):
Step 1: beta-D-Glucose 6-phosphate => D-Glucono-1,5-lactone 6-phosphate. Reaction R02736 or R10907.
Step 2: D-Glucono-1,5-lactone 6-phosphate => 6-Phospho-D-gluconate. Reaction R02035.
Step 3: 6-Phospho-D-gluconate => D-Ribulose 5-phosphate. 6-Phospho-D-gluconate + NADP+ <=> D-Ribulose 5-phosphate + CO2 + NADPH + H+ (R01528, EC 1.1.1.44). Catalysed by 6-phosphogluconate dehydrogenase: gnd (RFB14_03255). Alternatively: 6-Phospho-D-gluconate + NAD+ <=> D-Ribulose 5-phosphate + CO2 + NADH + H+ (R10221, EC 1.1.1.343). Catalysed by 6-phosphogluconate dehydrogenase: gnd.
Step 4: D-Ribulose 5-phosphate <=> D-Xylulose 5-phosphate. Reaction R01529 (rpe), as in step 4 of module M00007.
Step 5: From the product of step 3: D-Ribulose 5-phosphate <=> D-Ribose 5-phosphate. Reaction R01056 (rpiB), as in step 5 of module M00007.
Step 6: D-Ribose 5-phosphate + D-Xylulose 5-phosphate <=> Sedoheptulose 7-phosphate + D-Glyceraldehyde 3-phosphate. Reaction R01641 (tkt), as in step 3 of module M00007.
Step 7: Sedoheptulose 7-phosphate + D-Glyceraldehyde 3-phosphate <=> D-Erythrose 4-phosphate + D-Fructose 6-phosphate. Reaction R08575 (fsa), as in step 2 of module M00007.
Step 8: D-Erythrose 4-phosphate + D-Xylulose 5-phosphate <=> D-Fructose 6-phosphate + D-Glyceraldehyde 3-phosphate. Reaction R01067 (tkt), as in step 1 of module M00007.
Step 9: D-Fructose 6-phosphate <=> alpha-D-Glucose 6-phosphate. Reaction R13199.
Step 10: alpha-D-Glucose 6-phosphate <=> beta-D-Glucose 6-phosphate. Reaction R02739.

Formaldehyde assimilation, ribulose monophosphate pathway (module M00345, partly present):
Step 1: D-Ribulose 5-phosphate + Formaldehyde <=> D-arabino-Hex-3-ulose 6-phosphate. Reaction R05338.
Step 2: D-arabino-Hex-3-ulose 6-phosphate <=> D-Fructose 6-phosphate. Reaction R05339.
Step 3: D-Fructose 6-phosphate => D-Fructose 1,6-bisphosphate. ATP + D-Fructose 6-phosphate <=> ADP + D-Fructose 1,6-bisphosphate (R00756, EC 2.7.1.11). Catalysed by 6-phosphofructokinase 1: pfkA (RFB14_19365).
Step 4: D-Fructose 1,6-bisphosphate <=> D-Glyceraldehyde 3-phosphate. D-Fructose 1,6-bisphosphate <=> Glycerone phosphate + D-Glyceraldehyde 3-phosphate (R01068, EC 4.1.2.13). Catalysed by fructose-bisphosphate aldolase, class II: fba (RFB14_01670).

Further reactions:
- 2-Dehydro-3-deoxy-D-gluconate => 2-Dehydro-3-deoxy-6-phospho-D-gluconate. ATP + 2-Dehydro-3-deoxy-D-gluconate <=> ADP + 2-Dehydro-3-deoxy-6-phospho-D-gluconate (R01541, EC 2.7.1.45). Catalysed by 2-dehydro-3-deoxygluconokinase: RFB14_20490.
- D-Fructose 1,6-bisphosphate => D-Fructose 6-phosphate. D-Fructose 1,6-bisphosphate + H2O <=> D-Fructose 6-phosphate + Orthophosphate (R00762, EC 3.1.3.11). Catalysed by fructose-1,6-bisphosphatase II: glpX (RFB14_01685), glpX (RFB14_04975).
- D-Gluconic acid => 6-Phospho-D-gluconate. ATP + D-Gluconic acid <=> ADP + 6-Phospho-D-gluconate (R01737, EC 2.7.1.12). Catalysed by gluconokinase: RFB14_03265.
- D-Ribose <=> D-Ribose 5-phosphate. ATP + D-Ribose <=> ADP + D-Ribose 5-phosphate (R01051, EC 2.7.1.15). Catalysed by ribokinase: rbsK (RFB14_06135), rbsK (RFB14_06145), rbsK (RFB14_09290).
- alpha-D-Ribose 1-phosphate <=> D-Ribose 5-phosphate (R01057, EC 5.4.2.7). Catalysed by phosphopentomutase: deoB (RFB14_15105).
- 2-Deoxy-D-ribose 1-phosphate <=> 2-Deoxy-D-ribose 5-phosphate (R02749, EC 5.4.2.7). Catalysed by phosphopentomutase: deoB.
- 2-Deoxy-D-ribose 5-phosphate <=> D-Glyceraldehyde 3-phosphate. 2-Deoxy-D-ribose 5-phosphate <=> D-Glyceraldehyde 3-phosphate + Acetaldehyde (R01066, EC 4.1.2.4). Catalysed by deoxyribose-phosphate aldolase: deoC (RFB14_09285), deoC (RFB14_16760).
- Deoxyribose <=> 2-Deoxy-D-ribose 5-phosphate. 2-Deoxy-D-ribose 5-phosphate + ADP <=> Deoxyribose + ATP (R02750, EC 2.7.1.15). Catalysed by ribokinase: rbsK.

Modules complete in this genome:
- Pentose phosphate pathway, non-oxidative phase, fructose-6P => ribose-5P (M00007)
